Target: ZNF726
Organism: Homo sapiens
Evidence: text mining, prediction, high-throughput screens or automatic expansion of pathway diagrams; not curated as such by hand
Identifier: A6NNF4
Protein name: Zinc finger protein 726

Text-mined or predicted regulation:
ZNF263 (Zinc finger protein 263) regulates transcription of ZNF726 [PAZAR, DoRothEA confidence D; PMID 19887448]
Transcription factors without a cited paper, each regulates transcription of ZNF726: FOS, FOXA1, HNF4A, RUNX1 [PAZAR, DoRothEA confidence D]

Intercellular roles and location: intracellular